Organism: Mus musculus
Source: Rat Genome Database Pathway Ontology annotations
Evidence codes: ISO sequence orthology

Genes annotated directly (2):
- Numb (NUMB endocytic adaptor protein): ISO PMID:15492044
- Psen2 (presenilin 2): ISO PMID:16474849

Pathway: altered Notch signaling pathway involving the macromolecules modifying the main players
An altered Notch signaling pathway due to mutation(s) in the enzymes, macromolecules that act upon the main players. They include proteases, elements of the proteo- and glucosaminoglycan metabolic pathways, ubiquitin ligases, other proteins that modulate availability, sensitivity, endocytosis of ligands/receptors.
Identifier: PW:0000341
Parent terms: is a altered Notch signaling pathway
